Organism: Bacteroides helcogenes P 36-108. Proteins placed by automatic annotation (unreviewed entries).

Sub-pathway: (R)-pantoate from 3-methyl-2-oxobutanoate
Step 1 of 2: 3-methyl-2-oxobutanoate hydroxymethyltransferase (EC 2.1.2.11). Genes: panB (Bache_2185, E6SS86)
  (6R)-5,10-methylene-5,6,7,8-tetrahydrofolate + 3-methyl-2-oxobutanoate + H2O = 2-dehydropantoate + (6S)-5,6,7,8-tetrahydrofolate [RHEA:11824]
Step 2 of 2: 2-dehydropantoate 2-reductase (EC 1.1.1.169). Genes: Bache_0673 (E6SMY0)
  (R)-pantoate + NADP(+) = 2-dehydropantoate + NADPH + H(+) [RHEA:16233]

Sub-pathway: beta-alanine from L-aspartate
Step 1 of 1: aspartate 1-decarboxylase (EC 4.1.1.11). Genes: panD (Bache_1459, E6SV82)
  L-aspartate + H(+) = beta-alanine + CO2 [RHEA:19497]

Sub-pathway: (R)-pantothenate from (R)-pantoate and beta-alanine
Step 1 of 1: pantoate--beta-alanine ligase (AMP-forming) (EC 6.3.2.1). Genes: panC (Bache_1458, E6SV81)
  (R)-pantoate + beta-alanine + ATP = (R)-pantothenate + AMP + diphosphate + H(+) [RHEA:10912]

Pathway: (R)-pantothenate biosynthesis (cofactor biosynthesis) in Bacteroides helcogenes P 36-108.
